Organism: Homo sapiens
Modification: phosphorylation
Evidence: text mining, prediction, high-throughput screens or automatic expansion of pathway diagrams; not curated as such by hand; the effect may be indirect

Proteins and sites reported downstream:
1. STAT3: Tyr705 [Sparser; PMID 19577286]

Upstream protein: IL21
Protein name: Interleukin-21